MapMan bin: Plant reproduction > flowering > flowering modulation > FRI-C transcription effector complex > component FLX
Species: Cucumis sativus
Database: MapMan bin assignment (MapMan store resource 536)
Identifier: 28.1.3.4.5
Parent bin: Plant reproduction > flowering > flowering modulation > FRI-C transcription effector complex

Genes assigned to this bin (2):
- csav3_1g036640
- csav3_4g032790
